RNA processing > mRNA sequestration > mRNA-binding regulatory factor (UBP1)
Selaginella moellendorffii, MapMan bin assignment (PLAZA 5.0)

Identifier: 16.8.3
Parent bin: RNA processing > mRNA sequestration

Genes assigned to this bin (1):
- SMO116G0283
